Pathway: Pyrimidine metabolism - Entamoeba invadens
KEGG pathway eiv00240
Organism: Entamoeba invadens (Eukaryotes > Protists > Amoebozoa > Entamoeba)
Genes are placed on KEGG's reference pathway by orthology. The organism may not use every step.
Class: Metabolism > Nucleotide metabolism

## Pyrimidine deoxyribonucleotide biosynthesis, UDP => dTTP (module M00938, partly present)
(1) UDP => dUDP. Reaction R02018. No gene is listed for this step.
(2) dUDP <=> dUTP. ATP + dUDP <=> ADP + dUTP (R02331, EC 2.7.4.6). Catalysed by nucleoside-diphosphate kinase: EIN_025830.
(3) dUTP => dUMP. dUTP + H2O <=> dUMP + Diphosphate (R02100, EC 3.6.1.23). Catalysed by dUTP diphosphatase: EIN_403120.
(4) dUMP => dTMP. Reaction R02101 or R06613. No gene is listed for this step.
(5) dTMP => dTDP. ATP + dTMP <=> ADP + dTDP (R02094, EC 2.7.4.9). Catalysed by dTMP kinase: EIN_369540.
(6) dTDP <=> dTTP. ATP + dTDP <=> ADP + dTTP (R02093, EC 2.7.4.6). Catalysed by nucleoside-diphosphate kinase: EIN_025830.

## Pyrimidine ribonucleotide biosynthesis, UMP => UDP/UTP,CDP/CTP (module M00052, partly present)
(1) UMP <=> UDP. ATP + UMP <=> ADP + UDP (R00158, EC 2.7.4.14). Catalysed by UMP-CMP kinase: EIN_025980.
(2) UDP <=> UTP. ATP + UDP <=> ADP + UTP (R00156, EC 2.7.4.6). Catalysed by nucleoside-diphosphate kinase: EIN_025830.
(3) UTP => CTP. Reaction R00571 or R00573. No gene is listed for this step.
(4) CTP <=> CDP. ATP + CDP <=> ADP + CTP (R00570, EC 2.7.4.6). Catalysed by nucleoside-diphosphate kinase: EIN_025830.

## Further reactions
* Uracil <=> 5,6-Dihydrouracil. 5,6-Dihydrouracil + NADP+ <=> Uracil + NADPH + H+ (R00978, EC 1.3.1.2). Catalysed by dihydropyrimidine dehydrogenase (NADP+): EIN_151150.
* Thymine <=> (R)-5,6-Dihydrothymine. (R)-5,6-Dihydrothymine + NADP+ <=> Thymine + NADPH + H+ (R01415, EC 1.3.1.2). Catalysed by dihydropyrimidine dehydrogenase (NADP+): EIN_151150.
* Uridine => UMP. ATP + Uridine <=> ADP + UMP (R00964, EC 2.7.1.48). Catalysed by uridine kinase: EIN_155030, EIN_283990, EIN_371000, EIN_410740.
* Uracil <=> Pseudouridine 5'-phosphate. Uracil + D-Ribose 5-phosphate <=> Pseudouridine 5'-phosphate + H2O (R01055, EC 4.2.1.70). Catalysed by pseudouridylate synthase / pseudouridine kinase: EIN_155590.
* Uridine => UMP. UTP + Uridine <=> UDP + UMP (R00967). Catalysed by uridine kinase: EIN_155030, EIN_283990, EIN_371000, EIN_410740.
* Uridine => UMP. GTP + Uridine <=> GDP + UMP (R00968, EC 2.7.1.48). Catalysed by uridine kinase: EIN_155030, EIN_283990, EIN_371000, EIN_410740.
* Uridine => UMP. ITP + Uridine <=> IDP + UMP (R00970). Catalysed by uridine kinase: EIN_155030, EIN_283990, EIN_371000, EIN_410740.
* Uridine <=> Uracil. Uridine + Orthophosphate <=> Uracil + alpha-D-Ribose 1-phosphate (R01876, EC 2.4.2.3). Catalysed by uridine phosphorylase: EIN_052330, EIN_059380.
* Uridine => UMP. dGTP + Uridine <=> dGDP + UMP (R01880). Catalysed by uridine kinase: EIN_155030, EIN_283990, EIN_371000, EIN_410740.
* Uridine => UMP. dTTP + Uridine <=> dTDP + UMP (R02097). Catalysed by uridine kinase: EIN_155030, EIN_283990, EIN_371000, EIN_410740.
* Uridine => UMP. dCTP + Uridine <=> dCDP + UMP (R02327). Catalysed by uridine kinase: EIN_155030, EIN_283990, EIN_371000, EIN_410740.
* Uridine => UMP. dUTP + Uridine <=> dUDP + UMP (R02332). Catalysed by uridine kinase: EIN_155030, EIN_283990, EIN_371000, EIN_410740.
* UDP => UMP. UDP + H2O <=> UMP + Orthophosphate (R00155, EC 3.6.1.6). Catalysed by soluble calcium-activated nucleotidase 1: EIN_023510, EIN_097870, EIN_313030, EIN_419280.
* dUMP => dUDP. ATP + dUMP <=> ADP + dUDP (R02098, EC 2.7.4.9). Catalysed by dTMP kinase: EIN_369540.
* dUMP => Deoxyuridine. dUMP + H2O <=> Deoxyuridine + Orthophosphate (R02102, EC 3.1.3.89). Catalysed by 5'-deoxynucleotidase: EIN_170830.
* Deoxyuridine => dUMP. ATP + Deoxyuridine <=> ADP + dUMP (R02099, EC 2.7.1.21). Catalysed by thymidine kinase: EIN_052520.
* Deoxyuridine <=> Uracil. Deoxyuridine + Orthophosphate <=> Uracil + 2-Deoxy-D-ribose 1-phosphate (R02484, EC 2.4.2.3). Catalysed by uridine phosphorylase: EIN_052330, EIN_059380.
* dTMP => Thymidine. dTMP + H2O <=> Thymidine + Orthophosphate (R01569, EC 3.1.3.89). Catalysed by 5'-deoxynucleotidase: EIN_170830.
* Thymidine => dTMP. ATP + Thymidine <=> ADP + dTMP (R01567, EC 2.7.1.21). Catalysed by thymidine kinase: EIN_052520.
* Cytidine => CMP. ATP + Cytidine <=> ADP + CMP (R00513, EC 2.7.1.48). Catalysed by uridine kinase: EIN_155030, EIN_283990, EIN_371000, EIN_410740.
* Cytidine => CMP. UTP + Cytidine <=> UDP + CMP (R00516). Catalysed by uridine kinase: EIN_155030, EIN_283990, EIN_371000, EIN_410740.
* CMP <=> CDP. ATP + CMP <=> ADP + CDP (R00512, EC 2.7.4.14). Catalysed by UMP-CMP kinase: EIN_025980.
* dCDP <=> dCTP. ATP + dCDP <=> ADP + dCTP (R02326, EC 2.7.4.6). Catalysed by nucleoside-diphosphate kinase: EIN_025830.
* dCMP => Deoxycytidine. dCMP + H2O <=> Deoxycytidine + Orthophosphate (R01664, EC 3.1.3.89). Catalysed by 5'-deoxynucleotidase: EIN_170830.
* dCMP <=> dCDP. ATP + dCMP <=> ADP + dCDP (R01665, EC 2.7.4.14). Catalysed by UMP-CMP kinase: EIN_025980.
* 2'-Deoxy-5-hydroxymethylcytidine-5'-diphosphate => 2'-Deoxy-5-hydroxymethylcytidine-5'-triphosphate. 2'-Deoxy-5-hydroxymethylcytidine-5'-diphosphate + ATP <=> 2'-Deoxy-5-hydroxymethylcytidine-5'-triphosphate + ADP (R00139, EC 2.7.4.6). Catalysed by nucleoside-diphosphate kinase: EIN_025830.
* Deoxycytidine => Deoxyuridine. Deoxycytidine + H2O <=> Deoxyuridine + Ammonia (R02485, EC 3.5.4.5). Catalysed by cytidine deaminase: EIN_019150.
* dCTP => dUTP. dCTP + H2O <=> dUTP + Ammonia (R02325, EC 3.5.4.13). Catalysed by dCTP deaminase: EIN_162170.
* Cytidine => CMP. GTP + Cytidine <=> GDP + CMP (R00517, EC 2.7.1.48). Catalysed by uridine kinase: EIN_155030, EIN_283990, EIN_371000, EIN_410740.
* Cytidine => CMP. dATP + Cytidine <=> dADP + CMP (R01548). Catalysed by uridine kinase: EIN_155030, EIN_283990, EIN_371000, EIN_410740.
* Cytidine => Uridine. Cytidine + H2O <=> Uridine + Ammonia (R01878, EC 3.5.4.5). Catalysed by cytidine deaminase: EIN_019150.
* Cytidine => CMP. dGTP + Cytidine <=> dGDP + CMP (R02091). Catalysed by uridine kinase: EIN_155030, EIN_283990, EIN_371000, EIN_410740.
* Cytidine => CMP. dCTP + Cytidine <=> dCDP + CMP (R02371). Catalysed by uridine kinase: EIN_155030, EIN_283990, EIN_371000, EIN_410740.
* Cytidine => CMP. dUTP + Cytidine <=> dUDP + CMP (R02372). Catalysed by uridine kinase: EIN_155030, EIN_283990, EIN_371000, EIN_410740.
* Pseudouridine => Pseudouridine 5'-phosphate. ATP + Pseudouridine <=> ADP + Pseudouridine 5'-phosphate (R03315, EC 2.7.1.83). Catalysed by pseudouridylate synthase / pseudouridine kinase: EIN_155590.
